A KEGG organism pathway
Organism: Ideonella dechloratans (Prokaryotes > Bacteria > Betaproteobacteria > Ideonella)
Derived from the reference map by orthology, which does not show that the pathway is active here.

[Reactions]
- Geranylgeranyl diphosphate => Prephytoene diphosphate. 2 Geranylgeranyl diphosphate <=> Diphosphate + Prephytoene diphosphate (R02065, EC 2.5.1.32). Catalysed by 15-cis-phytoene synthase: hpnD (LRM40_11275).
- Prephytoene diphosphate => 15-cis-Phytoene. Prephytoene diphosphate <=> Diphosphate + 15-cis-Phytoene (R04218, EC 2.5.1.32). Catalysed by 15-cis-phytoene synthase: hpnD.
- Prephytoene diphosphate => 15-cis-Phytoene. Prephytoene diphosphate <=> all-trans-Phytoene + Diphosphate (R07270, EC 2.5.1.32). Catalysed by 15-cis-phytoene synthase: hpnD.

The pathway described above: Carotenoid biosynthesis - Ideonella dechloratans
KEGG pathway idc00906
Class: Metabolism > Metabolism of terpenoids and polyketides
